Cell cycle organisation > DNA replication > initiation
Triticum dicoccoides, MapMan bin assignment (PLAZA 5.0)

Identifier: 13.2.2
Parent bin: Cell cycle organisation > DNA replication
Child terms with annotated genes: Cell cycle organisation > DNA replication > initiation > auxiliary factor (CDC45) (4); Cell cycle organisation > DNA replication > initiation > MCM8-9 auxiliary complex (4); Cell cycle organisation > DNA replication > initiation > CDC45-recruitment factor (MCM10) (2); Cell cycle organisation > DNA replication > initiation > replicated DNA checkpoint protein (TopBP1) (6); Cell cycle organisation > DNA replication > initiation > GINS DNA replication fork maintenance complex (12)

Cell cycle organisation > DNA replication > initiation > auxiliary factor (CDC45) (4):
LOC119295578 TRIDC5AG023980 LOC119286230 TRIDC5BG025140

Cell cycle organisation > DNA replication > initiation > MCM8-9 auxiliary complex (4):
TRIDC1BG048980, TRIDC1AG043170, LOC119342065, LOC119330993

Cell cycle organisation > DNA replication > initiation > CDC45-recruitment factor (MCM10) (2):
TRIDC5AG048880, TRIDC5BG052790

Cell cycle organisation > DNA replication > initiation > replicated DNA checkpoint protein (TopBP1) (6):
LOC119315000, LOC119322590, LOC119353178, LOC119355906, LOC119362294, LOC119365044

Cell cycle organisation > DNA replication > initiation > GINS DNA replication fork maintenance complex (12):
LOC119269937 LOC119272178 LOC119277248 LOC119287770 LOC119291191 LOC119349115 LOC119349456 TRIDC1AG041820 TRIDC1AG056430 TRIDC1BG047690 TRIDC2AG030030 TRIDC3BG064780
